Urea degradation in Billgrantia endophytica

Class: Nitrogen metabolism. Proteins placed by automatic annotation (unreviewed entries).

Sub-pathway: CO(2) and NH(3) from urea (urease route)
Step 1 of 1: urease (EC 3.5.1.5). Genes: ureA (C1H69_20580, A0A2N7TWS5), ureB (C1H69_20585, A0A2N7TWS6), ureC (C1H69_20590, A0A2N7TWW1)
  urea + 2 H2O + H(+) = hydrogencarbonate + 2 NH4(+) [RHEA:20557]
